MapMan bin: Cell cycle organisation > organelle division > plastid division > peptidoglycan system > GlcNAc:UDP-N-acetylmuramic acid pentapeptide-PP-undecaprenol formation
Species: Hordeum vulgare
Database: MapMan bin assignment (PLAZA 5.0)
Identifier: 13.6.1.8.3
Parent bin: Cell cycle organisation > organelle division > plastid division > peptidoglycan system
Child terms with annotated genes: Cell cycle organisation > organelle division > plastid division > peptidoglycan system > GlcNAc:UDP-N-acetylmuramic acid pentapeptide-PP-undecaprenol formation > enzyme MraY (1)

Cell cycle organisation > organelle division > plastid division > peptidoglycan system > GlcNAc:UDP-N-acetylmuramic acid pentapeptide-PP-undecaprenol formation > enzyme MraY (1):
Horvu_MOREX_3H01G184300
